Non-phosphorylated Entner-Doudoroff pathway in Zymomonas mobilis sub mobilis NCIMB 11163

Genome GCF_000024245.1 (Alphaproteobacteria); 5 of 11 orthologous groups present.

- Gld, Glucose 1-dehydrogenase (COG2303; EC 1.1.5.9): ZA10_RS00300 (WP_012816875.1, 545 aa), ZA10_RS02555 (WP_252507004.1, 441 aa), ZA10_RS10275 (WP_252507005.1, 109 aa)
  a quinone + D-glucose = D-glucono-1,5-lactone + a quinol
- Gnl, Gluconolactonase (COG3386; EC 3.1.1.17): ZA10_RS06100 (WP_012817558.1, 329 aa), ZA10_RS08065 (WP_011241398.1, 356 aa)
  D-glucono-1,5-lactone + H2O = D-gluconate + H(+)
- GntK, Gluconate kinase (COG3265; EC 2.7.1.12): ZA10_RS07565 (WP_011241498.1, 165 aa)
  D-gluconate + ATP = 6-phospho-D-gluconate + ADP + H(+)
- Gad, Gluconate dehydratase (COG4948; EC 4.2.1.39): ZA10_RS00380 (WP_011241072.1, 393 aa), ZA10_RS00540 (WP_011241045.1, 331 aa)
  D-gluconate = 2-dehydro-3-deoxy-D-gluconate + H2O
- GarK, Glycerate 2-kinase (COG1929; EC 2.7.1.165): ZA10_RS05820 (WP_012817516.1, 382 aa)
  (R)-glycerate + ATP = (2R)-2-phosphoglycerate + ADP + H(+)
Not found in this genome: Gdh (COG1063), GntF (COG1070), CutA (COG1529), CutB (COG1319), CutC (COG2080), GckA (COG2379)
